Organism: Brenneria roseae subsp. americana. Proteins placed by automatic annotation (unreviewed entries).

Sub-pathway: heme O from protoheme
Step 1 of 1: heme o synthase (EC 2.5.1.141). Genes: cyoE (B4923_03015, A0A2U1U053)
  heme b + (2E,6E)-farnesyl diphosphate + H2O = Fe(II)-heme o + diphosphate [RHEA:28070]

Pathway: heme O biosynthesis (porphyrin-containing compound metabolism) in Brenneria roseae subsp. americana.
